MapMan bin: Protein homeostasis > protein quality control > Hsp90 chaperone system > Hsp90-co-chaperone (SGT1)
Species: Manihot esculenta
Database: MapMan bin assignment (MapMan store resource 540)
Identifier: 19.1.6.3
Parent bin: Protein homeostasis > protein quality control > Hsp90 chaperone system

Genes assigned to this bin (2):
- LOC110617770 (protein SGT1 homolog)
- LOC110606577 (protein SGT1 homolog B)
